Organism: Caldithrix abyssi DSM 13497 LF13, genome GCF_001886815.1 (Other_Bacteria); 7 of 9 orthologous groups of one pathway present.

- FolE, GTP cyclohydrolase I (COG0302; EC 3.5.4.16): Cabys_RS18565 (WP_006927806.1, 190 aa)
  GTP + H2O = 7,8-dihydroneopterin 3'-triphosphate + formate + H(+)
- NIF3, GTP cyclohydrolase II (COG0327; EC 3.5.4.16): Cabys_RS18650 (WP_006927788.1, 250 aa)
  GTP + H2O = 7,8-dihydroneopterin 3'-triphosphate + formate + H(+)
- PhoA, Alkaline phosphatase (COG1785; EC 3.1.3.1): Cabys_RS10515 (WP_006930386.1, 453 aa)
  a phosphate monoester + H2O = an alcohol + phosphate
- FolB, Dihydroneopterin aldolase (COG1539; EC 4.1.2.25): Cabys_RS07980 (WP_225868916.1, 116 aa)
  7,8-dihydroneopterin = 6-hydroxymethyl-7,8-dihydropterin + glycolaldehyde
- FolK, 7,8-dihydro-6-hydroxymethylpterin-pyrophosphokinase (COG0801; EC 2.7.6.3): Cabys_RS07985 (WP_006929807.1, 160 aa)
  6-hydroxymethyl-7,8-dihydropterin + ATP = (7,8-dihydropterin-6-yl)methyl diphosphate + AMP + H(+)
- FolP, Dihydropteroate synthase (COG0294; EC 2.5.1.15): Cabys_RS17395 (WP_006928076.1, 384 aa)
  (7,8-dihydropterin-6-yl)methyl diphosphate + 4-aminobenzoate = 7,8-dihydropteroate + diphosphate
- FolC, Folylpolyglutamate synthase/Dihydrofolate synthase (COG0285; EC 6.3.2.12;EC 6.3.2.17): Cabys_RS03150 (WP_006928685.1, 431 aa)
  7,8-dihydropteroate + L-glutamate + ATP = 7,8-dihydrofolate + ADP + phosphate + H(+); (6S)-5,6,7,8-tetrahydrofolyl-(gamma-L-Glu)(n) + L-glutamate + ATP = (6S)-5,6,7,8-tetrahydrofolyl-(gamma-L-Glu)(n+1) + ADP + phosphate + H(+)
Not found in this genome: FolE2 (COG1469), FolA (COG0262)

Pathway or system: Folate biosynthesis.
